Organism: Oryza brachyantha
Source: MapMan bin assignment (PLAZA 5.0)

Genes assigned to this bin (15):
OB0207G10010, OB10G17950, LOC102710322, OB01G28120, LOC102715677, LOC102718440, OB04G15630, LOC102713452, OB11G27430, LOC102718455, LOC102718815, LOC102709327, OB05G26920, LOC102711210, OB07G16860

MapMan bin: Chromatin organisation > chromatin structure > DNA wrapping > histone (H2A)
Identifier: 12.1.1.1
Parent bin: Chromatin organisation > chromatin structure > DNA wrapping
